Glycerophospholipid metabolism in Candidatus Erwinia haradaeae

Class: Membrane lipid metabolism. Proteins placed by automatic annotation (unreviewed entries).

Member: glycerol-3-phosphate dehydrogenase [NAD(P)(+)] (EC 1.1.1.94); glycerol-3-phosphate dehydrogenase (NAD(+)) (EC 1.1.1.8). Genes: gpsA (ERCIPSTX3056_046, A0A451DIT8)
  sn-glycerol 3-phosphate + NAD(+) = dihydroxyacetone phosphate + NADH + H(+) [RHEA:11092]
  sn-glycerol 3-phosphate + NADP(+) = dihydroxyacetone phosphate + NADPH + H(+) [RHEA:11096]
